Fatty acid biosynthesis in Psorophora albipes

Class: Lipid metabolism. Proteins placed by automatic annotation (unreviewed entries).

Member: very-long-chain (3R)-3-hydroxyacyl-CoA dehydratase (EC 4.2.1.134). Genes: T1E3U2
  a very-long-chain (3R)-3-hydroxyacyl-CoA = a very-long-chain (2E)-enoyl-CoA + H2O [RHEA:45812]
